Organism: Megasphaera hutchinsoni. Proteins placed by automatic annotation (unreviewed entries).

Sub-pathway: ADP-L-glycero-beta-D-manno-heptose from D-glycero-beta-D-manno-heptose 7-phosphate
Step 3 of 4: D-glycero-beta-D-manno-heptose 1-phosphate adenylyltransferase (EC 2.7.7.70); D-glycero-beta-D-manno-heptose-7-phosphate kinase (EC 2.7.1.167). Genes: hldE (HMPREF3182_00264, A0A134CKY5)
  D-glycero-beta-D-manno-heptose 1-phosphate + ATP + H(+) = ADP-D-glycero-beta-D-manno-heptose + diphosphate [RHEA:27465]
  D-glycero-beta-D-manno-heptose 7-phosphate + ATP = D-glycero-beta-D-manno-heptose 1,7-bisphosphate + ADP + H(+) [RHEA:27473]

Pathway: ADP-L-glycero-beta-D-manno-heptose biosynthesis (nucleotide-sugar biosynthesis) in Megasphaera hutchinsoni.
